Redox homeostasis > enzymatic reactive oxygen scavenging > catalase
Magnolia biondii, MapMan bin assignment (PLAZA 5.0)

Identifier: 10.2.2
Parent bin: Redox homeostasis > enzymatic reactive oxygen scavenging

Genes assigned to this bin (2):
- MBI05_g27154_MAGBIO
- MBI08_g04813_MAGBIO
